# Protein modification > glycosylation > N-linked glycosylation > dolichol-phosphate-glucose synthase (ALG5)

Organism: Marchantia polymorpha
Source: MapMan bin assignment (MapMan store resource 538)

Genes assigned to this bin (1):
- mapoly0005s0180

Identifier: 18.1.1.3
Parent bin: Protein modification > glycosylation > N-linked glycosylation
